A KEGG organism pathway
Organism: Natrinema versiforme (Prokaryotes > Archaea > Methanobacteriota > Natrinema)
Projected from a reference pathway through KEGG orthologs, so not all of it need apply to this organism.

Reactions
- L-Glutamate => gamma-L-Glutamyl-L-cysteine. ATP + L-Glutamate + L-Cysteine <=> ADP + Orthophosphate + gamma-L-Glutamyl-L-cysteine (R00894, EC 6.3.2.2). Catalysed by glutamate---cysteine ligase / carboxylate-amine ligase: FEJ81_09595.
- 5-Oxoproline => L-Glutamate. ATP + 5-Oxoproline + 2 H2O <=> ADP + Orthophosphate + L-Glutamate (R00251, EC 3.5.2.9). Catalysed by 5-oxoprolinase (ATP-hydrolysing) subunit A: FEJ81_05750.
- NADP+ => NADPH. Isocitrate + NADP+ <=> 2-Oxoglutarate + CO2 + NADPH + H+ (R00267, EC 1.1.1.42). Catalysed by isocitrate dehydrogenase: icd (FEJ81_16105).
- NADP+ => NADPH. 6-Phospho-D-gluconate + NADP+ <=> D-Ribulose 5-phosphate + CO2 + NADPH + H+ (R01528, EC 1.1.1.44). Catalysed by 6-phosphogluconate dehydrogenase: gnd (FEJ81_02890).
- Bis-gamma-glutamylcystine => gamma-L-Glutamyl-L-cysteine. 2 gamma-L-Glutamyl-L-cysteine + NADP+ <=> Bis-gamma-glutamylcystine + NADPH + H+ (R02742, EC 1.8.1.13). Catalysed by bis-gamma-glutamylcystine reductase: FEJ81_03780.

This pathway is Glutathione metabolism - Natrinema versiforme.
KEGG pathway nvr00480
Class: Metabolism > Metabolism of other amino acids
